Pathway: Phenazine biosynthesis - Actinoplanes friuliensis
KEGG pathway afs00405
Organism: Actinoplanes friuliensis (Prokaryotes > Bacteria > Actinomycetota > Actinoplanes)
Projected from a reference pathway through KEGG orthologs, so not all of it need apply to this organism.
Class: Metabolism > Biosynthesis of other secondary metabolites

## Reactions
- Chorismate => 2-Amino-2-deoxyisochorismate. 2-Amino-2-deoxyisochorismate + L-Glutamate <=> Chorismate + L-Glutamine (R08956, EC 2.6.1.86). Catalysed by 2-amino-4-deoxychorismate synthase: AFR_11460.
- (5S,6S)-6-Amino-5-hydroxycyclohexa-1,3-diene-1-carboxylate <=> (1R,6S)-6-Amino-5-oxocyclohex-2-ene-1-carboxylate (R09707, EC 5.3.3.17). Catalysed by trans-2,3-dihydro-3-hydroxyanthranilate isomerase: AFR_40040.
- Chorismate => Anthranilate. Chorismate + L-Glutamine <=> Anthranilate + Pyruvate + L-Glutamate (R00986, EC 4.1.3.27). Catalysed by anthranilate synthase component I: AFR_10290.
